Organism: Spiroplasma phoeniceum P40. Proteins placed by automatic annotation (unreviewed entries).

Sub-pathway: 5-phospho-alpha-D-ribose 1-diphosphate from D-ribose 5-phosphate (route I)
Step 1 of 1: ribose-phosphate diphosphokinase (EC 2.7.6.1). Genes: prs (SDAV_00944, A0A345DNY6)
  D-ribose 5-phosphate + ATP = 5-phospho-alpha-D-ribose 1-diphosphate + AMP + H(+) [RHEA:15609]

Pathway: 5-phospho-alpha-D-ribose 1-diphosphate biosynthesis (metabolic intermediate biosynthesis) in Spiroplasma phoeniceum P40.
